16S rRNA modification in Denitratisoma oestradiolicum DSM 16959

Genome GCF_902813185.1 (Betaproteobacteria); 11 of 16 orthologous groups present.

- RsmA, 16S rRNA A1518 and A1519 N6-dimethyltransferase RsmA/KsgA/DIM1 (COG0030; EC 2.1.1.182): DENOEST_RS13435 (WP_232096509.1, 257 aa)
  adenosine(1518)/adenosine(1519) in 16S rRNA + 4 S-adenosyl-L-methionine = N(6)-dimethyladenosine(1518)/N(6)-dimethyladenosine(1519) in 16S rRNA + 4 S-adenosyl-L-homocysteine + 4 H(+)
- RsmB, 16S rRNA C967 or C1407 C5-methylase, RsmB/RsmF family (COG0144; EC 2.1.1.176): DENOEST_RS07105 (WP_145769758.1, 424 aa), DENOEST_RS17295 (WP_145769506.1, 428 aa)
  cytidine(967) in 16S rRNA + S-adenosyl-L-methionine = 5-methylcytidine(967) in 16S rRNA + S-adenosyl-L-homocysteine + H(+)
- RsmD, 16S rRNA G966 N2-methylase RsmD (COG0742; EC 2.1.1.171): DENOEST_RS17365 (WP_145769519.1, 177 aa)
  guanosine(966) in 16S rRNA + S-adenosyl-L-methionine = N(2)-methylguanosine(966) in 16S rRNA + S-adenosyl-L-homocysteine + H(+)
- RsmE, 16S rRNA U1498 N3-methylase RsmE (COG1385; EC 2.1.1.193): DENOEST_RS15620 (WP_145771510.1, 242 aa)
  uridine(1498) in 16S rRNA + S-adenosyl-L-methionine = N(3)-methyluridine(1498) in 16S rRNA + S-adenosyl-L-homocysteine + H(+)
- RsmG, 16S rRNA G527 N7-methylase RsmG (COG0357; EC 2.1.1.170): DENOEST_RS18250 (WP_145770390.1, 206 aa)
  guanosine(527) in 16S rRNA + S-adenosyl-L-methionine = N(7)-methylguanosine(527) in 16S rRNA + S-adenosyl-L-homocysteine
- RmsH, 16S rRNA C1402 N4-methylase RsmH (COG0275; EC 2.1.1.199): DENOEST_RS14650 (WP_145770784.1, 306 aa)
  cytidine(1402) in 16S rRNA + S-adenosyl-L-methionine = N(4)-methylcytidine(1402) in 16S rRNA + S-adenosyl-L-homocysteine + H(+)
- RsmI, 16S rRNA C1402 (ribose-2'-O) methylase RsmI (COG0313; EC 2.1.1.198): DENOEST_RS10530 (WP_145770926.1, 247 aa), DENOEST_RS14685 (WP_197970742.1, 283 aa)
  cytidine(1402) in 16S rRNA + S-adenosyl-L-methionine = 2'-O-methylcytidine(1402) in 16S rRNA + S-adenosyl-L-homocysteine + H(+)
- RimM, 16S rRNA maturation factor RimM (COG0806): DENOEST_RS11960 (WP_145771283.1, 166 aa)
- RsuA, 16S rRNA U516 or 23S rRNA U2605 pseudouridylate synthase RsuA (COG1187; EC 5.4.99.19): DENOEST_RS02840 (WP_145769903.1, 188 aa), DENOEST_RS03225 (WP_145769973.1, 239 aa), DENOEST_RS07200 (WP_232096460.1, 291 aa), DENOEST_RS07975 (WP_170228043.1, 272 aa)
  uridine(516) in 16S rRNA = pseudouridine(516) in 16S rRNA
- YbeY, 16S rRNA maturation RNase YbeY (COG0319): DENOEST_RS01475 (WP_145771429.1, 147 aa)
- RlmE, 16S rRNA U1369 methylase RlmE/FtsJ (COG0293): DENOEST_RS11060 (WP_145771342.1, 199 aa)
Not found in this genome: RsmC (COG2813), IMP4 (COG2136), Nop10 (COG2260), Tsr3 (COG2042), GAR1 (COG3277)
